A KEGG organism pathway
Organism: Colias croceus (clouded yellow) (Eukaryotes > Animals > Insects > Lepidoptera)
Projected from a reference pathway through KEGG orthologs, so not all of it need apply to this organism.

Interactions and regulation (reference wiring, genes placed by orthology)
  Key: -> activation, -| inhibition, => induced expression, =| repressed expression, --- binding, -+- dissociation, ..> indirect effect, -/- lost interaction, ... state change.
  arm is linked to alpha-Cat (relation type not given)
  Src64B -> Cortactin; Fak
  Cortactin -> shi
  mys -> Ilk
  Ilk phosphorylates Pax
  Pax -> A1/123695264 [ACTB_G1]/123695876 [ACTB_G1]
  Pi3K21B/Pi3K92E -> Cdc42
  Cdc42 -> 123700544 [WASL]/123701237 [WASL]
  123700544 [WASL]/123701237 [WASL] -> Arp2 group (Arp2, Arp3, Arpc5, Arpc4, Arpc3A, Arpc1, Arpc2)
  Arp2 group -> A1/123695264 [ACTB_G1]/123695876 [ACTB_G1]
  Rho1 -> A1/123695264 [ACTB_G1]/123695876 [ACTB_G1]
  Vinc -> A1/123695264 [ACTB_G1]/123695876 [ACTB_G1]

Genes
  arm (123691520): armadillo segment polarity protein isoform X1 [K02105]
  alpha-Cat (123704749): catenin alpha [K05691]
  Pi3K21B (123693845): phosphatidylinositol 3-kinase regulatory subunit gamma [K02649]
  Pi3K92E (123691038): phosphatidylinositol 4,5-bisphosphate 3-kinase catalytic subunit delta isoform [K00922; EC 2.7.1.153]
  Crk (123703585): adapter molecule Crk [K04438]
  Cdc42 (123705155): cdc42 homolog [K04393]
  Mtl (123695026): ras-related C3 botulinum toxin substrate 1 [K04392]
  Rac1 (123695872): ras-related protein Rac1 [K04392]
  RhoL (123703120): ras-like GTP-binding protein RhoL [K04392]
  123700544: wiskott-Aldrich syndrome protein-like [K23612]
  123701237: neural Wiskott-Aldrich syndrome protein-like [K23612]
  Arp2 (123703750): actin-related protein 2 isoform X1 [K17260]
  Arp3 (123699030): actin-related protein 3 [K18584]
  Arpc1 (123694703): actin-related protein 2/3 complex subunit 1A-B [K05757]
  Arpc2 (123698001): actin-related protein 2/3 complex subunit 2 [K05758]
  Arpc3A (123700181): actin-related protein 2/3 complex subunit 3 [K05756]
  Arpc4 (123700254): actin-related protein 2/3 complex subunit 4 [K05755]
  Arpc5 (123705784): actin-related protein 2/3 complex subunit 5-B [K05754]
  123695264: actin-5C [K05692]
  123695876: actin, cytoplasmic A3a [K05692]
  A1 (123703067): actin, muscle [K05692]
  Septin1 (123700452): septin-1 [K16942]
  Septin2 (123701499): septin-2 [K16939]
  Cbl (123703854): E3 ubiquitin-protein ligase CBL-B isoform X1 [K04707; EC 2.3.2.27]
  Shc (123691829): SHC-transforming protein 1 [K06279]
  shi (123705748): dynamin isoform X1 [K01528; EC 3.6.5.5]
  Chc (123700222): clathrin heavy chain [K04646]
  123693874: caveolin-3-like isoform X1 [K12959]
  Cortactin (123701090): src substrate cortactin [K06106]
  Src64B (123694704): tyrosine-protein kinase Src64B isoform X1 [K05704; EC 2.7.10.2]
  Fak (123701823): focal adhesion kinase 1 isoform X1 [K05725; EC 2.7.10.2]
  Pax (123691272): paxillin isoform X1 [K05760]
  mys (123690997): integrin beta-PS isoform X1 [K05719]
  Ilk (123694508): integrin-linked protein kinase [K06272; EC 2.7.11.1]
  Ced-12 (123693914): engulfment and cell motility protein 1 [K12366]
  Rho1 (123698879): ras-like GTP-binding protein Rho1 isoform X1 [K04513]
  Vinc (123703596): vinculin [K05700]

This pathway is Bacterial invasion of epithelial cells - Colias croceus (clouded yellow).
KEGG pathway ccrc05100
Class: Human Diseases > Infectious disease: bacterial

Many pathogenic bacteria can invade phagocytic and non-phagocytic cells and colonize them intracellularly, then become disseminated to other cells. Invasive bacteria induce their own uptake by non-phagocytic host cells (e.g. epithelial cells) using two mechanisms referred to as zipper model and trigger model. Listeria, Staphylococcus, Streptococcus, and Yersinia are examples of bacteria that enter using the zipper model. These bacteria express proteins on their surfaces that interact with cellular receptors, initiating signalling cascades that result in close apposition of the cellular membrane around the entering bacteria. Shigella and Salmonella are the examples of bacteria entering cells using the trigger model. These bacteria use type III secretion systems to inject protein effectors that interact with the actin cytoskeleton.
